RNA biosynthesis > RNA polymerase II-dependent transcription > transcription co-activation > MEDIATOR complex > regulatory kinase module > component MED13
Hordeum vulgare, MapMan bin assignment (PLAZA 5.0)

Identifier: 15.3.4.4.4.2
Parent bin: RNA biosynthesis > RNA polymerase II-dependent transcription > transcription co-activation > MEDIATOR complex > regulatory kinase module

Genes assigned to this bin (2):
- Horvu_MOREX_2H01G683100
- Horvu_MOREX_5H01G749600
